Protein homeostasis > proteolysis > serine-type peptidase activities > S8-class protease (subtilisin) families > protease (SBT6.1)
Arabidopsis thaliana, MapMan bin assignment (PLAZA 5.0)

Identifier: 19.4.2.1.6
Parent bin: Protein homeostasis > proteolysis > serine-type peptidase activities > S8-class protease (subtilisin) families

Genes assigned to this bin (1):
- S1P (SITE-1 protease)
